MapMan bin: Amino acid metabolism > biosynthesis > glutamate family > glutamate-derived amino acids > ornithine > N-acetylglutamate synthase
Species: Lonicera japonica
Database: MapMan bin assignment (PLAZA 5.0)
Identifier: 4.1.1.1.1.1
Parent bin: Amino acid metabolism > biosynthesis > glutamate family > glutamate-derived amino acids > ornithine

Genes assigned to this bin (3):
- Lj7A107G21
- Lj4C163T19
- Lj7A106T18
